Target: Znf319
Organism: Mus musculus (translated from human by orthology)
Evidence: text mining, prediction, high-throughput screens or automatic expansion of pathway diagrams; not curated as such by hand
Identifier: Q9ERR8
Protein name: Zinc finger protein 319

Text-mined or predicted regulation:
- Transcription factors without a cited paper, each regulates transcription of Znf319: Ctcf [HOCOMOCO, PAZAR, DoRothEA confidence C]; Egr1, Tfap2c [PAZAR, DoRothEA confidence D]